Pathway: Aminobenzoate degradation - Agrobacterium tumefaciens H13-3
KEGG pathway agr00627
Organism: Agrobacterium tumefaciens H13-3 (Prokaryotes > Bacteria > Alphaproteobacteria > Agrobacterium)
Genes are placed on KEGG's reference pathway by orthology. The organism may not use every step.
Class: Metabolism > Xenobiotics biodegradation and metabolism

[Reactions]
- Crotonoyl-CoA => (S)-3-Hydroxybutanoyl-CoA. (S)-3-Hydroxybutanoyl-CoA <=> Crotonoyl-CoA + H2O (R03026, EC 4.2.1.17). Catalysed by enoyl-CoA hydratase: fadB (AGROH133_03485).
- Benzonitrile => Benzoate. Benzonitrile + 2 H2O <=> Benzoate + Ammonia (R05591, EC 3.5.5.1). Catalysed by nitrilase: AGROH133_14612.
- Benzamide => Benzoate. Benzamide + H2O <=> Benzoate + Ammonia (R05590, EC 3.5.1.4). Catalysed by amidase: AGROH133_14248.
